Coenzyme F0 biosynthesis in Paraplanobispora siamensis

Class: Cofactor biosynthesis. Proteins placed by automatic annotation (unreviewed entries).

Member: 5-amino-6-(D-ribitylamino)uracil--L-tyrosine 4-hydroxyphenyl transferase (EC 2.5.1.147); 7,8-didemethyl-8-hydroxy-5-deazariboflavin synthase (EC 4.3.1.32). Genes: fbiC (Psi01_03310, A0A8J3WJC0)
  5-amino-6-(D-ribitylamino)uracil + L-tyrosine + S-adenosyl-L-methionine = 5-amino-5-(4-hydroxybenzyl)-6-(D-ribitylimino)-5,6-dihydrouracil + 2-iminoacetate + 5'-deoxyadenosine + L-methionine + H(+) [RHEA:55200]
  5-amino-5-(4-hydroxybenzyl)-6-(D-ribitylimino)-5,6-dihydrouracil + S-adenosyl-L-methionine = 7,8-didemethyl-8-hydroxy-5-deazariboflavin + 5'-deoxyadenosine + L-methionine + NH4(+) + H(+) [RHEA:55204]
